One subsystem of KBase model GCF_000092185.1, a genome-scale metabolic model of Thermosphaera aggregans DSM 11486: 3 reactions.
The model file names no subsystems; reactions are grouped by the subsystem or pathway that their identifiers have in BiGG, VMH, KEGG or MetaCyc, so a group may be only a fragment of its pathway.

reaction | equation | compartment | EC | gene rule | PMID
UDP-N-acetylmuramate:L-alanine ligase (ADP-forming) | ATP + L-Alanine + UDP-MurNAc → ADP + Phosphate + H+ + UDP-N-acetylmuramoyl-L-alanine | cytosol | 6.3.2.8 | - | -
UDP-N-acetylmuramoyl-L-alanine:D-glutamate ligase(ADP-forming) | ATP + D-Glutamate + UDP-N-acetylmuramoyl-L-alanine → ADP + Phosphate + H+ + UDP-N-acetylmuramoyl-L-alanyl-D-glutamate | cytosol | 6.3.2.9 | - | -
glutamate racemase | L-Glutamate → D-Glutamate | cytosol | 5.1.1.3 | - | -

Subsystem: D-Glutamine and D-glutamate metabolism